# G6PD
Organism: Homo sapiens
Evidence: text mining, prediction, high-throughput screens or automatic expansion of pathway diagrams; not curated as such by hand
Identifier: P11413
Protein name: Glucose-6-phosphate 1-dehydrogenase

Text-mined or predicted regulation:
FYN (Tyrosine-protein kinase Fyn) acts on G6PD [NetworKIN; PMID 17570479]
CREB1 (Cyclic AMP-responsive element-binding protein 1) induces transcription of G6PD [GEREDB; PMID 17273168, 20103717]
ESR1 (Estrogen receptor) regulates transcription of G6PD [HTRIdb, PAZAR, DoRothEA confidence D; PMID 18414489]
Transcription factors without a cited paper, each regulates transcription of G6PD: CEBPA, CTCF, HNF4A [PAZAR, DoRothEA confidence D]; E2F4 [ARACNe-GTEx, RegNetwork, TRED, DoRothEA confidence D]; ETV1, ETV4, SP4, ZBTB33 [ReMap, DoRothEA confidence D]; TP53 [ARACNe-GTEx, PAZAR, DoRothEA confidence D]